Organism: Oropetium thomaeum
Source: MapMan bin assignment (PLAZA 5.0)

Genes assigned to this bin (1):
- Ot_Chr3_g11530

MapMan bin: Protein modification > phosphorylation > protein serine/threonine phosphatase superfamily > PPP Fe-Zn-dependent phosphatase families > PP6-class phosphatase
Identifier: 18.4.25.1.5
Parent bin: Protein modification > phosphorylation > protein serine/threonine phosphatase superfamily > PPP Fe-Zn-dependent phosphatase families
